Carbohydrate metabolism > plastidial glycolysis > pyruvate kinase
Digitaria exilis, MapMan bin assignment (PLAZA 5.0)

Identifier: 3.12.8
Parent bin: Carbohydrate metabolism > plastidial glycolysis

Genes assigned to this bin (9):
- Dexi2A01G0004980
- Dexi2B01G0004430
- Dexi5B01G0022460
- Dexi9A01G0005260
- Dexi9A01G0013790
- Dexi9B01G0005050
- Dexi9B01G0014840
- DexiUA01G0013610
- DexiUA01G0015830
